Propanoate metabolism in Pseudomonas syringae pv syringae B728a
Subsystem of EMBL GEMs Pseudomonas syringae pv syringae B728a, a genome-scale metabolic model of Pseudomonas syringae pv syringae B728a. It holds 3 reactions and 5 genes.
The model file names no subsystems; reactions are grouped by the subsystem or pathway that their identifiers have in BiGG, VMH, KEGG or MetaCyc, so a group may be only a fragment of its pathway.

1. Acetyl-CoA synthase (propionate), EC 6.2.1.17
   ATP + Coenzyme A + Propionate (n-C3:0) → AMP + Propanoyl-CoA + Diphosphate  (cytosol)
   Genes: YP_233542.1

2. Propionyl-CoA carboxylase, EC 6.4.1.3
   ATP + Bicarbonate + Propanoyl-CoA → ADP + H+ + (S)-Methylmalonyl-CoA + Phosphate  (cytosol)
   Genes: YP_234625.1

3. (S)-Methylmalonate semialdehyde:NAD+ oxidoreductase (CoA-propanoylating), EC 1.2.1.27
   Coenzyme A + Nicotinamide adenine dinucleotide + (S)-Methylmalonate semialdehyde → CO2 + Nicotinamide adenine dinucleotide - reduced + Propanoyl-CoA  (cytosol)
   Genes: YP_233787.1 or YP_233797.1 or YP_236341.1

Genes: YP_233542.1, YP_233787.1, YP_233797.1, YP_236341.1, YP_234625.1